Biotin biosynthesis in Azomonas agilis

Class: Cofactor biosynthesis. Proteins placed by automatic annotation (unreviewed entries).

Sub-pathway: 7,8-diaminononanoate from 8-amino-7-oxononanoate (SAM route)
Step 1 of 1: adenosylmethionine--8-amino-7-oxononanoate transaminase (EC 2.6.1.62). Genes: bioA (LX59_02617, A0A562HZL6)
  (8S)-8-amino-7-oxononanoate + S-adenosyl-L-methionine = S-adenosyl-4-methylsulfanyl-2-oxobutanoate + (7R,8S)-7,8-diammoniononanoate [RHEA:16861]

Sub-pathway: biotin from 7,8-diaminononanoate
Step 1 of 2: dethiobiotin synthase (EC 6.3.3.3). Genes: bioD (LX59_02689, A0A562I009)
  (7R,8S)-7,8-diammoniononanoate + CO2 + ATP = (4R,5S)-dethiobiotin + ADP + phosphate + 3 H(+) [RHEA:15805]
Step 2 of 2: biotin synthase (EC 2.8.1.6). Genes: bioB (LX59_00418, A0A562J2J2)
  (4R,5S)-dethiobiotin + (sulfur carrier)-SH + 2 reduced [2Fe-2S]-[ferredoxin] + 2 S-adenosyl-L-methionine = (sulfur carrier)-H + biotin + 2 5'-deoxyadenosine + 2 L-methionine + 2 oxidized [2Fe-2S]-[ferredoxin] [RHEA:22060]

Not placed at a step:
Member: malonyl-[acyl-carrier protein] O-methyltransferase (EC 2.1.1.197). Genes: bioC (LX59_00415, A0A562J2S2)
  malonyl-[ACP] + S-adenosyl-L-methionine = malonyl-[ACP] methyl ester + S-adenosyl-L-homocysteine [RHEA:17105]
Member: 8-amino-7-oxononanoate synthase (EC 2.3.1.47). Genes: bioF (LX59_00417, A0A562J2Z1)
  6-carboxyhexanoyl-[ACP] + L-alanine + H(+) = (8S)-8-amino-7-oxononanoate + holo-[ACP] + CO2 [RHEA:42288]
